Gut microbiome atlas model msp_0624: Exchange and demand reactions
Organism: unclassified Ruminococcaceae (metagenomic species pangenome msp_0624)
136 reactions.

Boundary reactions, boundary, both ways: Cl-; Cu2+; Mg; Ca2+; H2O; H2; Fe2+; fe3; L-Alanine; L-Arginine; L-Asparagine; L-Aspartate; L-Cysteine; L-Glutamate; L-Glutamine; L-Histidine; L-Isoleucine; L-Leucine; L-Lysine; L-Methionine; L-Phenylalanine; L-Threonine; L-Tryptophan; L-Tyrosine; L-Valine; Glycine; L-Proline; Mn2+; Co2+; Folate; H+; Zn2+; L-Serine.

Boundary reactions, boundary, closed by default: Sulfate; NH3; O2; H2S; Amylotriose; BIOT; Cytidine; Cytosine; D-Alanine; Deoxyguanosine; Deoxyinosine; Deoxyuridine; D-Serine; Glycerol; GSH; Guanine; Homocysteine; L-Inositol; Ornithine; PPi; XAN; (R)-3-Hydroxybutanoate; 5'-Deoxyadenosine; Calomide; Cbl; Citrate; Cys-Gly; Glycolaldehyde; Maltohexaose; Methanol; N-Acetyl-D-glucosamine; PM; Putrescine; Sorbitol; Spermidine; Taurine; Thiamin; TRHL; Oxidized glutathione; Adenine; Nicotinamide; 4-Hydroxybenzoate; D-Glutamate; N-Acetyl-D-mannosamine; Siroheme; Menaquinone 7; 2-Demethylmenaquinone 8; Menaquinone 8; Ubiquinone-8; Neu5Ac; Nicotinamide ribonucleotide; 1,2-Diacyl-sn-glycerol dioctadecanoyl; L-Fucose; Arabinan; Amylose; Melitose; H2O2; Sulfite.

Boundary reactions, boundary, leaves the system: Biomass; Butyrate; D-Lactate; Ethanol; Formate; L-Lactate; Propionate; CO2; Acetate; Succinate; (S,S)-2,3-Butanediol; BDOH; Acetaldehyde; Choline; Acetoacetate; Fumarate; Isovaleric acid.

Boundary reactions, boundary, enters the system: Phosphate; D-Glucose; Adenosine; AMP; Deoxyadenosine; Deoxycytidine; D-Ribose; Heme; HYXN; Inosine; LACT; L-Arabinose; Maltose; Niacin; Pyridoxal; Riboflavin; Sucrose; Thymidine; Thyminose; Uracil; Uridine; PAN; D-Fructose; D-Mannose; L-Rhamnose; beta D-Galactose; Starch; Melibiose.